Tetrahydrofolate biosynthesis in Roseateles toxinivorans

Class: Cofactor biosynthesis. Proteins placed by automatic annotation (unreviewed entries).

Sub-pathway: 7,8-dihydrofolate from 2-amino-4-hydroxy-6-hydroxymethyl-7,8-dihydropteridine diphosphate and 4-aminobenzoate
Step 1 of 2: dihydropteroate synthase (EC 2.5.1.15). Genes: DES47_101616 (A0A4R6QUU6)
  (7,8-dihydropterin-6-yl)methyl diphosphate + 4-aminobenzoate = 7,8-dihydropteroate + diphosphate [RHEA:19949]
Step 2 of 2: tetrahydrofolate synthase (EC 6.3.2.17); dihydrofolate synthase (EC 6.3.2.12). Genes: DES47_1011103 (A0A4R6QU87)
  (6S)-5,6,7,8-tetrahydrofolyl-(gamma-L-Glu)(n) + L-glutamate + ATP = (6S)-5,6,7,8-tetrahydrofolyl-(gamma-L-Glu)(n+1) + ADP + phosphate + H(+) [RHEA:10580]
  7,8-dihydropteroate + L-glutamate + ATP = 7,8-dihydrofolate + ADP + phosphate + H(+) [RHEA:23584]
  (6R)-5,10-methylenetetrahydrofolyl-(gamma-L-Glu)(n) + L-glutamate + ATP = (6R)-5,10-methylenetetrahydrofolyl-(gamma-L-Glu)(n+1) + ADP + phosphate + H(+) [RHEA:51912]
  10-formyltetrahydrofolyl-(gamma-L-Glu)(n) + L-glutamate + ATP = 10-formyltetrahydrofolyl-(gamma-L-Glu)(n+1) + ADP + phosphate + H(+) [RHEA:51904]

Sub-pathway: 5,6,7,8-tetrahydrofolate from 7,8-dihydrofolate
Step 1 of 1: dihydrofolate reductase (EC 1.5.1.3). Genes: DES47_101991 (A0A4R6QU32)
  (6S)-5,6,7,8-tetrahydrofolate + NADP(+) = 7,8-dihydrofolate + NADPH + H(+) [RHEA:15009]

Not placed at a step:
Other members. Genes: DES47_10565 (A0A4R6QLI7)
